Organism: Pyrobaculum arsenaticum. Proteins placed by automatic annotation (unreviewed entries).

Sub-pathway: L-isoleucine from 2-oxobutanoate
Step 1 of 4: acetolactate synthase (EC 2.2.1.6). Genes: ilvB (HC235_10520, A0A7L4PFY8)
  2 pyruvate + H(+) = (2S)-2-acetolactate + CO2 [RHEA:25249]
Step 2 of 4: ketol-acid reductoisomerase (NADP(+)) (EC 1.1.1.86); ketol-acid reductoisomerase [NAD(P)(+)] (EC 1.1.1.383); ketol-acid reductoisomerase (NAD(+)) (EC 1.1.1.382). Genes: ilvC (HC235_10530, A0A7L4PBP8)
  (2R)-2,3-dihydroxy-3-methylbutanoate + NADP(+) = (2S)-2-acetolactate + NADPH + H(+) [RHEA:22068]
  (2R,3R)-2,3-dihydroxy-3-methylpentanoate + NADP(+) = (S)-2-ethyl-2-hydroxy-3-oxobutanoate + NADPH + H(+) [RHEA:13493]
  (2R)-2,3-dihydroxy-3-methylbutanoate + NAD(+) = (2S)-2-acetolactate + NADH + H(+) [RHEA:30627]
Step 3 of 4: dihydroxy-acid dehydratase (EC 4.2.1.9). Genes: ilvD (HC235_09365, A0A7L4PB76)
  (2R)-2,3-dihydroxy-3-methylbutanoate = 3-methyl-2-oxobutanoate + H2O [RHEA:24809]
  (2R,3R)-2,3-dihydroxy-3-methylpentanoate = (S)-3-methyl-2-oxopentanoate + H2O [RHEA:27694]
Step 4 of 4: branched-chain-amino-acid transaminase (EC 2.6.1.42). Genes: ilvE (HC235_10535, A0A7L4PBL2)
  L-valine + 2-oxoglutarate = 3-methyl-2-oxobutanoate + L-glutamate [RHEA:24813]
  L-isoleucine + 2-oxoglutarate = (S)-3-methyl-2-oxopentanoate + L-glutamate [RHEA:24801]
  L-leucine + 2-oxoglutarate = 4-methyl-2-oxopentanoate + L-glutamate [RHEA:18321]

Not placed at a step:
Other members. Genes: HC235_04320 (A0A7L4P874), HC235_08475 (A0A7L4PB50)

Pathway: L-isoleucine biosynthesis (amino-acid biosynthesis) in Pyrobaculum arsenaticum.
